FoF1-type ATP synthase in Atlantibacter hermannii ATCC 33651

Genome GCF_008064855.1 (Gammaproteobacteria); 8 of 12 orthologous groups present.

- AtpA, FoF1-type ATP synthase, alpha subunit (COG0056; EC 7.1.2.2): FV157_RS08090 (WP_002435550.1, 513 aa)
  ATP + H2O + 4 H(+)(in) = ADP + phosphate + 5 H(+)(out)
- AtpD, FoF1-type ATP synthase, beta subunit (COG0055; EC 7.1.2.2): FV157_RS08100 (WP_002435548.1, 460 aa)
  ATP + H2O + 4 H(+)(in) = ADP + phosphate + 5 H(+)(out)
- AtpG, FoF1-type ATP synthase, gamma subunit (COG0224; EC 7.1.2.2): FV157_RS08095 (WP_002435549.1, 287 aa)
  ATP + H2O + 4 H(+)(in) = ADP + phosphate + 5 H(+)(out)
- AtpH, FoF1-type ATP synthase, delta subunit (COG0712; EC 7.1.2.2): FV157_RS08085 (WP_002435551.1, 177 aa)
  ATP + H2O + 4 H(+)(in) = ADP + phosphate + 5 H(+)(out)
- AtpC, FoF1-type ATP synthase, epsilon subunit (COG0355; EC 7.1.2.2): FV157_RS08105 (WP_043866215.1, 139 aa)
  ATP + H2O + 4 H(+)(in) = ADP + phosphate + 5 H(+)(out)
- AtpB, FoF1-type ATP synthase, membrane subunit a (COG0356; EC 7.1.2.2): FV157_RS08070 (WP_002435553.1, 272 aa)
  ATP + H2O + 4 H(+)(in) = ADP + phosphate + 5 H(+)(out)
- AtpF, FoF1-type ATP synthase, membrane subunit b or b' (COG0711; EC 7.1.2.2): FV157_RS08080 (WP_002435552.1, 156 aa)
  ATP + H2O + 4 H(+)(in) = ADP + phosphate + 5 H(+)(out)
- AtpI, FoF1-type ATP synthase accessory protein AtpI (COG3312; EC 7.1.2.2): FV157_RS08065 (WP_002435554.1, 126 aa)
  ATP + H2O + 4 H(+)(in) = ADP + phosphate + 5 H(+)(out)
Not found in this genome: AtpE (COG0636), AtpZ (COG5336), Atp1 (COG5756), AtpR (COG5757)
